Nutrient uptake > metal homeostasis > copper
Sequoiadendron giganteum, MapMan bin assignment (PLAZA 5.0)

Identifier: 25.4.3
Parent bin: Nutrient uptake > metal homeostasis
Child terms with annotated genes: Nutrient uptake > metal homeostasis > copper > regulation (13); Nutrient uptake > metal homeostasis > copper > uptake transport (4)

Nutrient uptake > metal homeostasis > copper > regulation (13):
SEGI_02288, SEGI_06253, SEGI_06322, SEGI_06900, SEGI_09016, SEGI_19591, SEGI_25382, SEGI_32268, SEGI_33076, SEGI_36232, SEGI_37535, SEGI_37590, SEGI_37655

Nutrient uptake > metal homeostasis > copper > uptake transport (4):
SEGI_28376, SEGI_35471, SEGI_26542, SEGI_37233
